L-arginine biosynthesis in Spirosoma endophyticum

Class: Amino-acid biosynthesis. Proteins placed by automatic annotation (unreviewed entries).

Sub-pathway: N(2)-acetyl-L-ornithine from L-glutamate
Step 2 of 4: acetylglutamate kinase (EC 2.7.2.8). Genes: argB (SAMN05216167_10646, A0A1I1TXZ7)
  N-acetyl-L-glutamate + ATP = N-acetyl-L-glutamyl 5-phosphate + ADP [RHEA:14629]
Step 3 of 4: N-acetyl-gamma-glutamyl-phosphate reductase (EC 1.2.1.38). Genes: argC (SAMN05216167_10598, A0A1I1SQU6)
  N-acetyl-L-glutamate 5-semialdehyde + phosphate + NADP(+) = N-acetyl-L-glutamyl 5-phosphate + NADPH + H(+) [RHEA:21588]

Sub-pathway: carbamoyl phosphate from bicarbonate
Step 1 of 1: carbamoyl-phosphate synthase (glutamine-hydrolyzing) (EC 6.3.5.5). Genes: carA (SAMN05216167_105250, A0A1I1SVX8)
  hydrogencarbonate + L-glutamine + 2 ATP + H2O = carbamoyl phosphate + L-glutamate + 2 ADP + phosphate + 2 H(+) [RHEA:18633]
  L-glutamine + H2O = L-glutamate + NH4(+) [RHEA:15889]

Sub-pathway: L-arginine from L-ornithine and carbamoyl phosphate
Step 3 of 3: argininosuccinate lyase (EC 4.3.2.1). Genes: argH (SAMN05216167_110120, A0A1I1XUC1)
  2-(N(omega)-L-arginino)succinate = fumarate + L-arginine [RHEA:24020]

Not placed at a step:
Member: N-succinylornithine carbamoyltransferase (EC 2.1.3.11). Genes: argF' (SAMN05216167_10647, A0A1I1TY23)
  N(2)-succinyl-L-ornithine + carbamoyl phosphate = N(2)-succinyl-L-citrulline + phosphate + H(+) [RHEA:25884]
Other members. Genes: SAMN05216167_10596 (A0A1I1SGC4)
